Clusters of the STRING functional association network
Organism: Collinsella aerofaciens

Nitrogen metabolism: gdhA, gltD_2, glnA_1, gltD_6, gltB
Arginine metabolic process: argD, argB, argJ, argC, arcA, argF, CUN50309.1, arcC1, argR, argG, argH
Arginine biosynthesis: argD, argB, argJ, argC, argR
Structural molecule activity: rplX, rplN, rpsQ, rpmC, rplP, rpsC, rplV, rpsS, rplB, rplW, rplD, rplC, rpsJ, rpsG, rpsL, rpoC, rplL, rplJ, rplA, rplK, rpmG, rpmF, rplM, rpsI, rplU, rpmA, rpsP, rplS, rpsB, rpmB, rpsT, rpsO, rplI, rpsR, rpsF, rpmH, rpmE, rplQ, rpoA, rpsD, rpsK, rpsM, rpmJ, secY, rplO, rpmD, rpsE, rplR, rplF, rpsH, rpsZ, rplE, rpmI, rplT
Cysteine and methionine metabolism, and Histidine biosynthetic process: cysS, pepD_1, ghrA, metC, mdeA_1, mdeA_2, serB, ilvD, mdeA_3, dapH, dapB, dapA, metH, CUN58717.1, metF, patB, metE, CUN62471.1, metA, mmuM, ilvE, cysE, cysK, hisZ, hisD, hisC, hisB, hisH1, hisA, hisF, hisI, hisE, icd, hom, sdhA, metK, luxS, asd, thrA, thrC, thrB, mtnN, serA, serC
Amino-acid biosynthesis, and L-serine metabolic process: cysS, ghrA, serB, ilvD, dapH, dapB, dapA, CUN62471.1, ilvE, cysE, cysK, hisZ, hisD, hisC, hisB, hisH1, hisA, hisF, hisI, hisE, icd, hom, sdhA, asd, thrA, thrC, thrB, serA, serC
Glycine, serine and threonine metabolism, and Lysine biosynthesis: cysS, ghrA, serB, ilvD, dapH, dapB, dapA, CUN62471.1, ilvE, cysE, cysK, icd, hom, sdhA, asd, thrA, thrC, thrB, serA, serC
Threonine biosynthetic process, and Lysine biosynthesis: ilvD, dapH, dapB, dapA, CUN62471.1, ilvE, icd, hom, asd, thrA, thrC, thrB
Threonine biosynthetic process: hom, asd, thrA, thrC, thrB
Structural molecule activity: rplX, rplN, rpsQ, rpmC, rplP, rpsC, rplV, rpsS, rplB, rplW, rplD, rplC, rpsJ, rpsG, rpsL, rpoC, rplL, rplJ, rplA, rplK, rplM, rpsI, rpsP, rpsB, rpsO, rplI, rpsR, rpsF, rplQ, rpoA, rpsD, rpsK, rpsM, rpmJ, secY, rplO, rpmD, rpsE, rplR, rplF, rpsH, rpsZ, rplE
Structural molecule activity: rplX, rplN, rpsQ, rpmC, rplP, rpsC, rplV, rpsS, rplB, rplW, rplD, rplC, rpsJ, rpsG, rpsL, rpoC, rplL, rplJ, rplA, rplK, rplM, rpsI, rpsP, rpsB, rpsO, rpsF, rplQ, rpmJ, secY, rplO, rpmD, rpsE, rplR, rplF, rpsH, rpsZ, rplE
Cysteine biosynthetic process, and Ammonia-lyase activity: cysS, serB, cysE, cysK, sdhA
Histidine biosynthetic process: hisZ, hisH1, hisA, hisF, hisI
Structural molecule activity: rplX, rplN, rpsQ, rpmC, rplP, rpsC, rplV, rpsS, rplB, rplW, rplD, rplC, rpsJ, rpsG, rpsL, rpoC, rplJ, rplM, rpsI, rpsP, rpsB, rpsO, rpsF, secY, rplO, rpmD, rpsE, rplR, rplF, rpsH, rpsZ, rplE
Sulfur amino acid metabolic process: metC, mdeA_1, mdeA_2, mdeA_3, metH, CUN58717.1, metF, metE, metA, mmuM, metK
Homocysteine-binding domain, and One-carbon metabolic process: metH, metF, metE, mmuM, metK
rRNA-binding: rplX, rplN, rpsQ, rpmC, rplP, rpsC, rplV, rpsS, rplB, rplW, rplD, rplC, rpsJ, rpoC, rplJ, rplO, rpmD, rplR, rplF, rplE
Homoserine metabolic process: metC, mdeA_1, mdeA_2, mdeA_3, metA
